Organism: Fragaria vesca subsp. Vesca
Source: Fvesca_vescaCyc enzyme list, placed on PMN pathways by enzyme name (computationally predicted pathway/genome database)

Reactions in order:
1. spermidine + NAD+ => (E)-(4-aminobutylidene)(3-aminopropyl)amine + NADH + H+
   enzyme: deoxyhypusine synthase, encoded by FvH4_1g06830
2. (E)-(4-aminobutylidene)(3-aminopropyl)amine + a [deoxyhypusine synthase]-L-lysine => a [deoxyhypusine synthase]-N-(4-aminobutylidene)-lysine + propane-1,3-diamine
   enzyme: deoxyhypusine synthase, encoded by FvH4_1g06830
3. a [deoxyhypusine synthase]-N-(4-aminobutylidene)-lysine + an [eIF5A-precursor]-lysine => an [eIF5A-precursor]-N-(4-aminobutylidene)-lysine + a [deoxyhypusine synthase]-L-lysine + H+
   enzyme: deoxyhypusine synthase, encoded by FvH4_1g06830
4. an [eIF5A-precursor]-N-(4-aminobutylidene)-lysine + NADH + H+ => an [eIF5A-precursor]-deoxyhypusine + NAD+
   enzyme: deoxyhypusine synthase, encoded by FvH4_1g06830
5. an [eIF5A-precursor]-deoxyhypusine + dioxygen + a reduced two electron carrier => an [eIF5A]-hypusine + H2O + an oxidized electron carrier (EC 1.14.99.29)
   enzyme: deoxyhypusine hydroxylase, encoded by FvH4_2g19410, FvH4_2g22010

Genes (3): FvH4_1g06830, FvH4_2g19410, FvH4_2g22010

This is the pathway hypusine biosynthesis

Identifier: PWY-5905
Pathway class: Modification of Amino Acid Within Proteins
Evidence in the reference record: computational

Summary (from the reference record of this pathway):
The eucaryotic translation initiation factor 5A (elF-5A) present in all eucaryotic cells undergo post translational modification to become activate, which then participates in the initiation of protein synthesis. The elF-5A modification involves the addition of a butylamine residue derived from spermidine to a highly conserved lysine in the elF-5A [PMID 11278418]. This results in the formation of an unusual amino acid called hypusine and yields the activated elF-5A. The biosynthesis of hypusine occurs exclusively in this protein by two enzymatic steps, the first being deoxyhypusine synthase and the second being deoxyhypusine hydroxylase [PMID 10542236]. The biosynthesis of hypusine involves two enzymatic steps, the first of these enzymes have been isolated and characterized from several plants and homologue's for the second have been identified in Arabidopsis and Oryza genome sequence, though their isolation has not been done yet. In tomato, the finding that there is an increase in the abundance of DHS mRNA as well as elf5A mRNA senescing flowers and fruits as well as environmentally stressed leaves indicates that this enzyme plays a role in programmed cell death [PMID 11278418]. The antisense suppression of deoxyhypusine synthase in tomato dealys fruit softening and alters growth and development [PMID 15951486]. The biosynthesis of hypusine is found in eukaryotes and the DHS and DOHH enzymes are highly conserved indicating that the fundamental cellular function of elF5A is maintained in mammalian cell proliferation. The strict substrate specificity for hypusine modification provides a window for drug targeting of the enzymes involved in biosynthesis particularly in aberrant cell proliferation [PMID 17476569].
